Glycerolipid metabolism - Rhizobium binae
KEGG pathway rbq00561
Organism: Rhizobium binae (Prokaryotes > Bacteria > Alphaproteobacteria > Rhizobium)
Projected from a reference pathway through KEGG orthologs, so not all of it need apply to this organism.
Class: Metabolism > Lipid metabolism

Reactions:
* 1-Acyl-sn-glycerol 3-phosphate => Phosphatidate. Phosphatidate + CoA <=> 1-Acyl-sn-glycerol 3-phosphate + Acyl-CoA (R02241, EC 2.3.1.51). Catalysed by 1-acyl-sn-glycerol-3-phosphate acyltransferase: J2J99_20170.
* UDP-glucose => UDP-6-sulfoquinovose. UDP-glucose + Sulfite <=> UDP-6-sulfoquinovose + H2O (R05775, EC 3.13.1.1). Catalysed by UDP-sulfoquinovose synthase: J2J99_18370.
* Glycerol => sn-Glycerol 3-phosphate. ATP + Glycerol <=> ADP + sn-Glycerol 3-phosphate (R00847, EC 2.7.1.30). Catalysed by glycerol kinase: J2J99_12465, glpK (J2J99_16345), glpK (J2J99_33105).
* Acyl phosphate + sn-Glycerol 3-phosphate => 1-Acyl-sn-glycerol 3-phosphate. Acyl phosphate + sn-Glycerol 3-phosphate <=> 1-Acyl-sn-glycerol 3-phosphate + Orthophosphate (R12241, EC 2.3.1.275). Catalysed by acyl phosphate:glycerol-3-phosphate acyltransferase: plsY (J2J99_08400).
* 1,2-Diacyl-sn-glycerol => Phosphatidate. ATP + 1,2-Diacyl-sn-glycerol <=> ADP + Phosphatidate (R02240, EC 2.7.1.107). Catalysed by diacylglycerol kinase (ATP): J2J99_12735.
* Digalactosyl-diacylglycerol => 1,2-Diacyl-3-beta-D-galactosyl-sn-glycerol. Digalactosyl-diacylglycerol + H2O <=> 1,2-Diacyl-3-beta-D-galactosyl-sn-glycerol + D-Galactose (R04470, EC 3.2.1.22). Catalysed by alpha-galactosidase: J2J99_27495, J2J99_27520.
* 1,2-Diacyl-sn-glycerol => 1,2-Diacyl-3-alpha-D-glucosyl-sn-glycerol. UDP-glucose + 1,2-Diacyl-sn-glycerol <=> UDP + 1,2-Diacyl-3-alpha-D-glucosyl-sn-glycerol (R10850, EC 2.4.1.337). Catalysed by 1,2-diacylglycerol 3-alpha-glucosyltransferase/glucuronosyltransferase: J2J99_16265.
* Glycerone => Glycerone phosphate. ATP + Glycerone <=> ADP + Glycerone phosphate (R01011, EC 2.7.1.29). Catalysed by glycerone kinase: J2J99_13195.
* Glycerone => Glycerone phosphate. Phosphoenolpyruvate + Glycerone <=> Pyruvate + Glycerone phosphate (R01012, EC 2.7.1.121). Catalysed by phosphoenolpyruvate---glycerone phosphotransferase subunit DhaK: dhaK (J2J99_13225); phosphoenolpyruvate---glycerone phosphotransferase subunit DhaL: dhaL (J2J99_13200); phosphoenolpyruvate---glycerone phosphotransferase subunit DhaM: J2J99_13205.
* D-Glyceraldehyde <=> D-Glycerate. D-Glyceraldehyde + NAD+ + H2O <=> D-Glycerate + NADH + H+ (R01752, EC 1.2.1.3). Catalysed by aldehyde dehydrogenase (NAD+): J2J99_22255, J2J99_23825.
* D-Glycerate => 2-Phospho-D-glycerate. D-Glycerate + ATP <=> 2-Phospho-D-glycerate + ADP (R08572, EC 2.7.1.165). Catalysed by glycerate 2-kinase: J2J99_09335.
* Glycerol <=> D-Glyceraldehyde. Glycerol + NADP+ <=> D-Glyceraldehyde + NADPH + H+ (R01041, EC 1.1.1.2). Catalysed by alcohol dehydrogenase (NADP+): J2J99_14515.
* Acyl-[acyl-carrier protein] => Acyl phosphate. Acyl-[acyl-carrier protein] + Orthophosphate <=> Acyl phosphate + Acyl-carrier protein (R12240, EC 2.3.1.274). Catalysed by phosphate acyltransferase: plsX (J2J99_07880).
